A KEGG organism pathway
Organism: Sulfurimonas sp. CVO (Prokaryotes > Bacteria > Campylobacterota > Sulfurimonas)
Projected from a reference pathway through KEGG orthologs, so not all of it need apply to this organism.

## Genes
  CVO_00005: 16S ribosomal RNA [K01977]
  CVO_06435: 16S ribosomal RNA [K01977]
  CVO_07015: 16S ribosomal RNA [K01977]
  CVO_07490: 16S ribosomal RNA [K01977]
  CVO_00015: 23S ribosomal RNA [K01980]
  CVO_06425: 23S ribosomal RNA [K01980]
  CVO_07005: 23S ribosomal RNA [K01980]
  CVO_07480: 23S ribosomal RNA [K01980]
  rrf (CVO_00020): 5S ribosomal RNA [K01985]
  rrf (CVO_06420): 5S ribosomal RNA [K01985]
  rrf (CVO_07000): 5S ribosomal RNA [K01985]
  rrf (CVO_07475): 5S ribosomal RNA [K01985]
  CVO_05640: 30S ribosomal protein S1 [K02945]
  rpsB (CVO_01325): 30S ribosomal protein S2 [K02967]
  CVO_08335: 30S ribosomal protein S3 [K02982]
  CVO_08165: 30S ribosomal protein S4 [K02986]
  rpsE (CVO_08280): 30S ribosomal protein S5 [K02988]
  CVO_01880: 30S ribosomal protein S6 [K02990]
  CVO_07970: 30S ribosomal protein S7 [K02992]
  CVO_08295: 30S ribosomal protein S8 [K02994]
  CVO_00615: 30S ribosomal protein S9 [K02996]
  CVO_08370: 30S ribosomal protein S10 [K02946]
  CVO_08170: 30S ribosomal protein S11 [K02948]
  CVO_07975: 30S ribosomal protein S12 [K02950]
  CVO_08175: 30S ribosomal protein S13 [K02952]
  CVO_08300: type Z 30S ribosomal protein S14 [K02954]
  CVO_06310: 30S ribosomal protein S15 [K02956]
  CVO_07515: 30S ribosomal protein S16 [K02959]
  CVO_08320: 30S ribosomal protein S17 [K02961]
  rpsR (CVO_01870): 30S ribosomal protein S18 [K02963]
  CVO_08345: 30S ribosomal protein S19 [K02965]
  CVO_00055: 30S ribosomal protein S20 [K02968]
  rpsU (CVO_09415): 30S ribosomal protein S21 [K02970]
  CVO_08000: 50S ribosomal protein L1 [K02863]
  CVO_08350: 50S ribosomal protein L2 [K02886]
  CVO_08365: 50S ribosomal protein L3 [K02906]
  CVO_08360: 50S ribosomal protein L4 [K02926]
  CVO_08305: 50S ribosomal protein L5 [K02931]
  CVO_08290: 50S ribosomal protein L6 [K02933]
  CVO_03080: 50S ribosomal protein L9 [K02939]
  CVO_07995: 50S ribosomal protein L10 [K02864]
  rplK (CVO_08005): 50S ribosomal protein L11 [K02867]
  CVO_07990: 50S ribosomal protein L7/L12 [K02935]
  CVO_00610: 50S ribosomal protein L13 [K02871]
  CVO_08315: 50S ribosomal protein L14 [K02874]
  CVO_08275: 50S ribosomal protein L15 [K02876]
  CVO_08330: 50S ribosomal protein L16 [K02878]
  rplQ (CVO_08155): 50S ribosomal protein L17 [K02879]
  CVO_08285: 50S ribosomal protein L18 [K02881]
  rplS (CVO_07495): 50S ribosomal protein L19 [K02884]
  CVO_08710: 50S ribosomal protein L20 [K02887]
  rplU (CVO_02880): 50S ribosomal protein L21 [K02888]
  CVO_08340: 50S ribosomal protein L22 [K02890]
  CVO_08355: 50S ribosomal protein L23 [K02892]
  CVO_08310: 50S ribosomal protein L24 [K02895]
  CVO_07425: 50S ribosomal protein L25/general stress protein Ctc [K02897]
  CVO_02885: 50S ribosomal protein L27 [K02899]
  rpmB (CVO_02105): 50S ribosomal protein L28 [K02902]
  CVO_08325: 50S ribosomal protein L29 [K02904]
  CVO_00755: 50S ribosomal protein L31 [K02909]
  rpmF (CVO_01470): 50S ribosomal protein L32 [K02911]
  rpmG (CVO_08025): 50S ribosomal protein L33 [K02913]
  rpmH (CVO_07215): 50S ribosomal protein L34 [K02914]
  CVO_08715: 50S ribosomal protein L35 [K02916]
  rpmJ (CVO_08180): 50S ribosomal protein L36 [K02919]

This pathway is Ribosome - Sulfurimonas sp. CVO.
KEGG pathway sulc03010
Class: Genetic Information Processing > Translation
